Organism: Aspergillus sclerotioniger CBS 115572. Proteins placed by automatic annotation (unreviewed entries).

Sub-pathway: D-xylulose 5-phosphate from L-arabinose (fungal route)
Step 4 of 5: D-xylulose reductase (EC 1.1.1.9). Genes: BO94DRAFT_579677 (A0A317V026), BO94DRAFT_300388 (A0A317VAU0), BO94DRAFT_189222 (A0A317VYY5), BO94DRAFT_567344 (A0A317W5X7), BO94DRAFT_465280 (A0A317WQT7)
  xylitol + NAD(+) = D-xylulose + NADH + H(+) [RHEA:20433]

Not placed at a step:
Other members. Genes: BO94DRAFT_520638 (A0A317W685), BO94DRAFT_573945 (A0A317WYP7), BO94DRAFT_277780 (A0A317X7E8), BO94DRAFT_485683 (A0A317XBV6)

Pathway: L-arabinose degradation via L-arabinitol (carbohydrate degradation) in Aspergillus sclerotioniger CBS 115572.
